Methylamine degradation in Geopseudomonas guangdongensis

Class: One-carbon metabolism. Proteins placed by automatic annotation (unreviewed entries).

Other members. Genes: SAMN05216580_0896 (A0A1H2EXC4), SAMN05216580_0895 (A0A1H2EYF9)
